# Lysine biosynthesis - Streptomyces niveus
KEGG pathway snw00300
Organism: Streptomyces niveus (Prokaryotes > Bacteria > Actinomycetota > Streptomyces)
Genes are placed on KEGG's reference pathway by orthology. The organism may not use every step.
Class: Metabolism > Amino acid metabolism

Lysine biosynthesis, succinyl-DAP pathway, aspartate => lysine (module M00016, complete in this genome)
1) L-Aspartate => 4-Phospho-L-aspartate. ATP + L-Aspartate <=> ADP + 4-Phospho-L-aspartate (R00480, EC 2.7.2.4). Catalysed by aspartate kinase: BBN63_14790.
2) 4-Phospho-L-aspartate => L-Aspartate 4-semialdehyde. L-Aspartate 4-semialdehyde + Orthophosphate + NADP+ <=> 4-Phospho-L-aspartate + NADPH + H+ (R02291, EC 1.2.1.11). Catalysed by aspartate-semialdehyde dehydrogenase: BBN63_14785, BBN63_23345.
3) L-Aspartate 4-semialdehyde => (2S,4S)-4-Hydroxy-2,3,4,5-tetrahydrodipicolinate. L-Aspartate 4-semialdehyde + Pyruvate <=> (2S,4S)-4-Hydroxy-2,3,4,5-tetrahydrodipicolinate + H2O (R10147, EC 4.3.3.7). Catalysed by 4-hydroxy-tetrahydrodipicolinate synthase: BBN63_01635, BBN63_08165, BBN63_16125, BBN63_29995.
4) (2S,4S)-4-Hydroxy-2,3,4,5-tetrahydrodipicolinate => 2,3,4,5-Tetrahydrodipicolinate. 2,3,4,5-Tetrahydrodipicolinate + NAD+ + H2O <=> (2S,4S)-4-Hydroxy-2,3,4,5-tetrahydrodipicolinate + NADH + H+ (R04198, EC 1.17.1.8). Catalysed by 4-hydroxy-tetrahydrodipicolinate reductase: BBN63_08195. Alternatively: 2,3,4,5-Tetrahydrodipicolinate + NADP+ + H2O <=> (2S,4S)-4-Hydroxy-2,3,4,5-tetrahydrodipicolinate + NADPH + H+ (R04199, EC 1.17.1.8). Catalysed by 4-hydroxy-tetrahydrodipicolinate reductase: BBN63_08195.
5) 2,3,4,5-Tetrahydrodipicolinate => N-Succinyl-2-L-amino-6-oxoheptanedioate. Succinyl-CoA + 2,3,4,5-Tetrahydrodipicolinate + H2O <=> CoA + N-Succinyl-2-L-amino-6-oxoheptanedioate (R04365, EC 2.3.1.117). Catalysed by 2,3,4,5-tetrahydropyridine-2,6-dicarboxylate N-succinyltransferase: BBN63_27025.
6) N-Succinyl-2-L-amino-6-oxoheptanedioate <=> N-Succinyl-LL-2,6-diaminoheptanedioate. N-Succinyl-LL-2,6-diaminoheptanedioate + 2-Oxoglutarate <=> N-Succinyl-2-L-amino-6-oxoheptanedioate + L-Glutamate (R04475, EC 2.6.1.17). Catalysed by acetylornithine/N-succinyldiaminopimelate aminotransferase: BBN63_28845; N-succinyldiaminopimelate aminotransferase: BBN63_15110.
7) N-Succinyl-LL-2,6-diaminoheptanedioate => LL-2,6-Diaminoheptanedioate. N-Succinyl-LL-2,6-diaminoheptanedioate + H2O <=> Succinate + LL-2,6-Diaminoheptanedioate (R02734, EC 3.5.1.18). Catalysed by succinyl-diaminopimelate desuccinylase: BBN63_11040.
8) LL-2,6-Diaminoheptanedioate <=> meso-2,6-Diaminoheptanedioate (R02735, EC 5.1.1.7). Catalysed by diaminopimelate epimerase: BBN63_07925.
9) meso-2,6-Diaminoheptanedioate => L-Lysine. meso-2,6-Diaminoheptanedioate <=> L-Lysine + CO2 (R00451, EC 4.1.1.20). Catalysed by diaminopimelate decarboxylase: BBN63_01180, BBN63_06800, BBN63_10100, BBN63_21315.

Further reactions
* meso-2,6-Diaminoheptanedioate => UDP-N-acetylmuramoyl-L-alanyl-gamma-D-glutamyl-meso-2,6-diaminopimelate. ATP + UDP-N-acetylmuramoyl-L-alanyl-D-glutamate + meso-2,6-Diaminoheptanedioate <=> ADP + Orthophosphate + UDP-N-acetylmuramoyl-L-alanyl-gamma-D-glutamyl-meso-2,6-diaminopimelate (R02788, EC 6.3.2.13). Catalysed by UDP-N-acetylmuramoyl-L-alanyl-D-glutamate--2,6-diaminopimelate ligase: BBN63_26145, BBN63_33235.
* UDP-N-acetylmuramoyl-L-alanyl-gamma-D-glutamyl-meso-2,6-diaminopimelate => UDP-N-acetylmuramoyl-L-alanyl-D-glutamyl-6-carboxy-L-lysyl-D-alanyl-D-alanine. ATP + UDP-N-acetylmuramoyl-L-alanyl-gamma-D-glutamyl-meso-2,6-diaminopimelate + D-Alanyl-D-alanine <=> ADP + Orthophosphate + UDP-N-acetylmuramoyl-L-alanyl-D-glutamyl-6-carboxy-L-lysyl-D-alanyl-D-alanine (R04617, EC 6.3.2.10). Catalysed by UDP-N-acetylmuramoyl-tripeptide--D-alanyl-D-alanine ligase: BBN63_26150.
* L-Homoserine <=> L-Aspartate 4-semialdehyde. L-Homoserine + NAD+ <=> L-Aspartate 4-semialdehyde + NADH + H+ (R01773, EC 1.1.1.3). Catalysed by homoserine dehydrogenase: BBN63_10095.
* L-Homoserine <=> L-Aspartate 4-semialdehyde. L-Homoserine + NADP+ <=> L-Aspartate 4-semialdehyde + NADPH + H+ (R01775, EC 1.1.1.3). Catalysed by homoserine dehydrogenase: BBN63_10095.

Modules complete in this genome
* Lysine biosynthesis, succinyl-DAP pathway, aspartate => lysine (M00016)
